Lipoprotein biosynthesis (N-acyl transfer) in Tepidamorphus gemmatus

Class: Protein modification. Proteins placed by automatic annotation (unreviewed entries).

Member: apolipoprotein N-acyltransferase (EC 2.3.1.269). Genes: lnt (EDC22_103290, A0A4R3MHS9)
  N-terminal S-1,2-diacyl-sn-glyceryl-L-cysteinyl-[lipoprotein] + a glycerophospholipid = N-acyl-S-1,2-diacyl-sn-glyceryl-L-cysteinyl-[lipoprotein] + a 2-acyl-sn-glycero-3-phospholipid + H(+) [RHEA:48228]
